Lysine degradation - Acinetobacter johnsonii
KEGG pathway ajo00310
Organism: Acinetobacter johnsonii (Prokaryotes > Bacteria > other Gammaproteobacteria > Acinetobacter)
The steps and any description are KEGG's general ones. This genome's genes are matched to them by orthology.
Class: Metabolism > Amino acid metabolism

## Reactions
  5-Oxopentanoate <=> Glutarate. 5-Oxopentanoate + NAD+ + H2O <=> Glutarate + NADH + H+ (R02401, EC 1.2.1.20). Catalysed by succinate-semialdehyde dehydrogenase / glutarate-semialdehyde dehydrogenase: gabD (RZ95_12855).
  Crotonoyl-CoA => (S)-3-Hydroxybutanoyl-CoA. (S)-3-Hydroxybutanoyl-CoA <=> Crotonoyl-CoA + H2O (R03026, EC 4.2.1.17). Catalysed by 3-hydroxyacyl-CoA dehydrogenase / enoyl-CoA hydratase / 3-hydroxybutyryl-CoA epimerase: RZ95_03230; 3-hydroxyacyl-CoA dehydrogenase / enoyl-CoA hydratase / 3-hydroxybutyryl-CoA epimerase / enoyl-CoA isomerase: fadB (RZ95_15450).
  (S)-3-Hydroxybutanoyl-CoA <=> Acetoacetyl-CoA. (S)-3-Hydroxybutanoyl-CoA + NAD+ <=> Acetoacetyl-CoA + NADH + H+ (R01975, EC 1.1.1.35). Catalysed by 3-hydroxyacyl-CoA dehydrogenase / enoyl-CoA hydratase / 3-hydroxybutyryl-CoA epimerase: RZ95_03230; 3-hydroxyacyl-CoA dehydrogenase / enoyl-CoA hydratase / 3-hydroxybutyryl-CoA epimerase / enoyl-CoA isomerase: fadB.
  Acetoacetyl-CoA => Acetyl-CoA. 2 Acetyl-CoA <=> CoA + Acetoacetyl-CoA (R00238, EC 2.3.1.9). Catalysed by acetyl-CoA C-acetyltransferase: RZ95_03235, RZ95_03280, RZ95_07770, RZ95_08990, RZ95_18270.
  L-Lysine <=> D-Lysine (R00460, EC 5.1.1.10). Catalysed by amino-acid racemase: RZ95_12800.
  [Dihydrolipoyllysine-residue succinyltransferase] S-glutaryldihydrolipoyllysine => Glutaryl-CoA. Glutaryl-CoA + Enzyme N6-(dihydrolipoyl)lysine <=> CoA + [Dihydrolipoyllysine-residue succinyltransferase] S-glutaryldihydrolipoyllysine (R02571, EC 2.3.1.61). Catalysed by 2-oxoglutarate dehydrogenase E2 component (dihydrolipoamide succinyltransferase): RZ95_04295.
  Enzyme N6-(dihydrolipoyl)lysine => Enzyme N6-(lipoyl)lysine. Enzyme N6-(dihydrolipoyl)lysine + NAD+ <=> Enzyme N6-(lipoyl)lysine + NADH + H+ (R07618, EC 1.8.1.4). Catalysed by dihydrolipoyl dehydrogenase: RZ95_02365, RZ95_04300, RZ95_08725.
  4-Trimethylammoniobutanal => 4-Trimethylammoniobutanoate. 4-Trimethylammoniobutanal + NAD+ + H2O <=> 4-Trimethylammoniobutanoate + NADH + H+ (R03283, EC 1.2.1.3). Catalysed by aldehyde dehydrogenase (NAD+): RZ95_19795.
